AGORA2 Neisseria subflava NJ9703: Tryptophan metabolism
Organism: Neisseria subflava NJ9703
12 reactions and 13 genes.
Reactions are grouped by the subsystem they have in other AGORA2 strains.

1. 5-Hydroxy-L-Tryptophan Decarboxy-Lyase (5HLTDL), EC 4.1.1.28
   5-hydroxy-L-tryptophan + H+ → CO2 + Serotonin  (cytoplasm)
   Genes: g.2187.peg.1737
   MetaNetX MNXR95078

2. 5-Hydroxykynurenamine Decarboxy-Lyase (5HXKYNDCL), EC 4.1.1.28
   5-hydroxykynurenine + H+ → 5-Hydroxykynurenamine + CO2  (cytoplasm)
   Genes: g.2187.peg.1737
   MetaNetX MNXR279

3. anthranilate synthase (ANS), EC 4.1.3.27
   chorismate + L-glutamine → anthranilate + L-glutamate + H+ + Pyruvate  (cytoplasm)
   Genes: 546268.4.1014_1.peg or 546268.4.1023_2.peg
   MetaNetX MNXR32743

4. anthranilate phosphoribosyltransferase (ANPRT), EC 2.4.2.18
   anthranilate + 5-Phospho-alpha-D-ribose 1-diphosphate → Diphosphate + N-(5-Phospho-D-ribosyl)anthranilate  (cytoplasm)
   Genes: 546268.4.1024_5.peg
   MetaNetX MNXR68365

5. phosphoribosylanthranilate isomerase (PRAI), EC 5.3.1.24
   N-(5-Phospho-D-ribosyl)anthranilate ⇌ 1-(2-Carboxyphenylamino)-1-deoxy-D-ribulose 5-phosphate  (cytoplasm)
   Genes: 546268.4.1250_6.peg
   MetaNetX MNXR4422

6. indole-3-glycerol-phosphate synthase (IGPS), EC 4.1.1.48
   1-(2-Carboxyphenylamino)-1-deoxy-D-ribulose 5-phosphate + H+ → C-(3-Indolyl)-glycerol 3-phosphate + CO2 + H2O  (cytoplasm)
   Genes: 546268.4.1444_9.peg
   MetaNetX MNXR3091

7. tryptophan synthase (indoleglycerol phosphate) (TRPS1), EC 4.2.1.20
   C-(3-Indolyl)-glycerol 3-phosphate + L-serine → Glyceraldehyde 3-phosphate + H2O + L-tryptophan  (cytoplasm)
   Genes: 546268.4.1252_11.peg or 546268.4.691_10.peg
   MetaNetX MNXR7565

8. L-Tryptophan Decarboxy-Lyase (LTDCL), EC 4.1.1.28
   H+ + L-tryptophan → CO2 + Tryptamine  (cytoplasm)
   Genes: g.2187.peg.1737
   Rhea 30342; KEGG R00685; MetaNetX MNXR101250

9. tryptophan transaminase (TRPTA), EC 2.6.1.27
   2-Oxoglutarate + L-tryptophan ⇌ L-glutamate + Indolepyruvate  (cytoplasm)
   Genes: 546268.4.peg.858

10. tryptophan synthase (indoleglycerol phosphate) (TRPS3), EC 4.1.2.8, 4.2.1.20
   C-(3-Indolyl)-glycerol 3-phosphate → Glyceraldehyde 3-phosphate + Indole  (cytoplasm)
   Genes: 546268.4.peg.1252 or 546268.4.peg.691

11. tryptophan synthase (indole) (TRPS2), EC 4.2.1.122, 4.2.1.20
   Indole + L-serine → H2O + L-tryptophan  (cytoplasm)
   Genes: 546268.4.peg.1252 or 546268.4.peg.691

12. anthranilate synthase 2 (ANS2), EC 4.1.3.27
   chorismate + Ammonium → anthranilate + H2O + H+ + Pyruvate  (cytoplasm)
   Genes: 546268.4.peg.1014 or 546268.4.peg.1023
   MetaNetX MNXR81688

Genes: g.2187.peg.1737, 546268.4.1024_5.peg, 546268.4.1014_1.peg, 546268.4.1023_2.peg, 546268.4.peg.1014, 546268.4.peg.1023, 546268.4.1444_9.peg, 546268.4.1250_6.peg, 546268.4.1252_11.peg, 546268.4.691_10.peg, 546268.4.peg.1252, 546268.4.peg.691, 546268.4.peg.858